PS > lightreaction > cytochrome b6/f > iron sulfur subunit
Eucalyptus grandis, MapMan bin assignment (MapMan 3, Phytozome 201)

Identifier: 1.1.3.1
Parent bin: PS > lightreaction > cytochrome b6/f

Genes assigned to this bin (2):
- LOC104440214 (cytochrome b6-f complex iron-sulfur subunit, chloroplastic)
- LOC104448387 (cytochrome b6-f complex iron-sulfur subunit, chloroplastic)
